Carotenoid biosynthesis - Pseudoduganella albidiflava
KEGG pathway mali00906
Organism: Pseudoduganella albidiflava (Prokaryotes > Bacteria > Betaproteobacteria > Pseudoduganella)
Genes are placed on KEGG's reference pathway by orthology. The organism may not use every step.
Only part of this genome's gene assignments is listed here.
Class: Metabolism > Metabolism of terpenoids and polyketides

Zeaxanthin biosynthesis, lycopene => beta-carotene => zeaxanthin (module M01045, complete in this genome)
1) Lycopene <=> gamma-Carotene (R05341, EC 5.5.1.19). Catalysed by lycopene beta-cyclase: crtY (EYF70_25695).
2) gamma-Carotene <=> beta-Carotene (R03824, EC 5.5.1.19). Catalysed by lycopene beta-cyclase: crtY.
3) beta-Carotene => beta-Cryptoxanthin. Reaction R07558.
4) beta-Cryptoxanthin => Zeaxanthin. Reaction R07559.

Further reactions
Geranylgeranyl diphosphate => Prephytoene diphosphate. 2 Geranylgeranyl diphosphate <=> Diphosphate + Prephytoene diphosphate (R02065, EC 2.5.1.32). Catalysed by 15-cis-phytoene synthase: hpnD (EYF70_12565), EYF70_25705.
Prephytoene diphosphate => 15-cis-Phytoene. Prephytoene diphosphate <=> Diphosphate + 15-cis-Phytoene (R04218, EC 2.5.1.32). Catalysed by 15-cis-phytoene synthase: hpnD, EYF70_25705.
delta-Carotene <=> alpha-Carotene (R06962, EC 5.5.1.19). Catalysed by lycopene beta-cyclase: crtY.
Prephytoene diphosphate => 15-cis-Phytoene. Prephytoene diphosphate <=> all-trans-Phytoene + Diphosphate (R07270, EC 2.5.1.32). Catalysed by 15-cis-phytoene synthase: hpnD, EYF70_25705.
all-trans-Neurosporene <=> beta-Zeacarotene (R04801, EC 5.5.1.19). Catalysed by lycopene beta-cyclase: crtY.
beta-Zeacarotene <=> 7,8-Dihydro-beta-carotene (R07856, EC 5.5.1.19). Catalysed by lycopene beta-cyclase: crtY.

Modules complete in this genome
Zeaxanthin biosynthesis, lycopene => beta-carotene => zeaxanthin (M01045)
